Multi-process regulation > phosphatidylinositol and inositol phosphate system > degradation > 5-phosphatase activities
Gossypium hirsutum, MapMan bin assignment (PLAZA 5.0)

Identifier: 27.5.2.4
Parent bin: Multi-process regulation > phosphatidylinositol and inositol phosphate system > degradation
Child terms with annotated genes: Multi-process regulation > phosphatidylinositol and inositol phosphate system > degradation > 5-phosphatase activities > type-I inositol-polyphosphate 5-phosphatase (42); Multi-process regulation > phosphatidylinositol and inositol phosphate system > degradation > 5-phosphatase activities > type-II inositol-polyphosphate 5-phosphatase (4); Multi-process regulation > phosphatidylinositol and inositol phosphate system > degradation > 5-phosphatase activities > type-IV inositol-polyphosphate 5-phosphatase (4)

Multi-process regulation > phosphatidylinositol and inositol phosphate system > degradation > 5-phosphatase activities > type-I inositol-polyphosphate 5-phosphatase (42):
- Gohir.D12G003400
- Gohir.A06G172000
- Gohir.D09G192800
- Gohir.A02G131500
- Gohir.A09G198200
- Gohir.A10G118450
- Gohir.D11G130000
- Gohir.D06G116000
- Gohir.D10G148200
- Gohir.D08G073700
- Gohir.D12G095600
- Gohir.D09G022700
- Gohir.D04G118800
- Gohir.A12G003700
- Gohir.D09G220200
- Gohir.A08G186900
- Gohir.A08G159200
- Gohir.D06G180800
- Gohir.A11G125000
- Gohir.A09G023400
- Gohir.D08G205100
- Gohir.A04G079600
- Gohir.D09G154500
- Gohir.D08G179600
- Gohir.A09G217800
- Gohir.A12G093500
- Gohir.A06G172004
- Gohir.A06G111700
- Gohir.A12G210300
- Gohir.A03G113100
- Gohir.D02G137400
- Gohir.A02G062400
- Gohir.D03G042900
- Gohir.D02G068100
- Gohir.A10G118500
- Gohir.D05G273300
- Gohir.D12G213000
- Gohir.A05G270998
- Gohir.A09G158900
- Gohir.D07G223800
- Gohir.A08G065200
- Gohir.A07G216901

Multi-process regulation > phosphatidylinositol and inositol phosphate system > degradation > 5-phosphatase activities > type-II inositol-polyphosphate 5-phosphatase (4):
Gohir.A09G169200 Gohir.A13G115200 Gohir.D09G164900 Gohir.D13G118200

Multi-process regulation > phosphatidylinositol and inositol phosphate system > degradation > 5-phosphatase activities > type-IV inositol-polyphosphate 5-phosphatase (4):
- Gohir.D05G200400
- Gohir.A06G012600
- Gohir.D06G010000
- Gohir.A05G197400
